Galactose metabolism in Eubacterium callanderi

Class: Carbohydrate metabolism. Proteins placed by automatic annotation (unreviewed entries).

Member: UDP-glucose 4-epimerase (EC 5.1.3.2). Genes: ELI_2051 (E3GDV4)
  UDP-alpha-D-glucose = UDP-alpha-D-galactose [RHEA:22168]
